Fatty acid beta-oxidation in Mycobacterium rhizamassiliense

Class: Lipid metabolism. Proteins placed by automatic annotation (unreviewed entries).

Member: enoyl-CoA hydratase (EC 4.2.1.17). Genes: MRAB57_3873 (A0A2U3NX48)
  a (3S)-3-hydroxyacyl-CoA = a (2E)-enoyl-CoA + H2O [RHEA:16105]
  a 4-saturated-(3S)-3-hydroxyacyl-CoA = a (3E)-enoyl-CoA + H2O [RHEA:20724]
Member: 3-hydroxyacyl-CoA dehydrogenase (EC 1.1.1.35). Genes: MRAB57_2506 (A0A2U3NT59)
  a (3S)-3-hydroxyacyl-CoA + NAD(+) = a 3-oxoacyl-CoA + NADH + H(+) [RHEA:22432]
Other members. Genes: MRAB57_1783 (A0A2U3NRD3), MRAB57_4921 (A0A2U3P027)
